Pathway: Biotin metabolism - Sphingomonas qomolangmaensis
KEGG pathway sqo00780
Organism: Sphingomonas qomolangmaensis (Prokaryotes > Bacteria > Alphaproteobacteria > Sphingomonas)
Projected from a reference pathway through KEGG orthologs, so not all of it need apply to this organism.
Class: Metabolism > Metabolism of cofactors and vitamins

Biotin (vitamin H or vitamin B7) is the essential cofactor of biotin-dependent carboxylases, such as pyruvate carboxylase and acetyl-CoA carboxylase. Mammals cannot synthesize biotin, while in bacteria, fungi, and plants it is synthesized from pimelate thioester through different pathways. In E. coli and many organisms, pimelate thioester is derived from malonyl-ACP. The pathway starts with the methylation to malonyl-ACP methyl ester, followed by the fatty acid chain elongation cycle to form pimeloyl-ACP methyl ester, which is then demethylated to form pimeloyl-ACP. Pimeloyl-ACP is converted to biotin through the final four steps in the biotin bicyclic ring assembly, which are conserved among biotin-producing organisms. In B. subtilis, biotin is derived from pimeloyl-ACP formed by oxidative cleavage of long-chain acyl-ACPs. Some bacteria synthesize biotin from pimeloyl-CoA derived from pimelate. Biotin is covalently attached to biotin-dependent carboxylase by biotin protein ligase, also known as holocarboxylase synthase in mammals, to form an active holocarboxylase. After degradation of the biotinylated carboxylase into biocytin, it is further degraded by biotinidase to release free biotin, which is recycled in holocarboxylase synthesis. Biotin is catabolized by beta-oxidation of the valeric acid side chain or oxidation of sulfur in the heterocyclic ring.

Biotin biosynthesis, pimeloyl-ACP/CoA => biotin (module M00123, complete in this genome):
1) Pimeloyl-[acyl-carrier protein] => 8-Amino-7-oxononanoate. Pimeloyl-[acyl-carrier protein] + L-Alanine <=> 8-Amino-7-oxononanoate + Acyl-carrier protein + CO2 (R10124, EC 2.3.1.47). Catalysed by 8-amino-7-oxononanoate synthase: NMP03_07900, NMP03_14065.
2) New starting compound: Pimeloyl-CoA => 8-Amino-7-oxononanoate. Pimeloyl-CoA + L-Alanine <=> 8-Amino-7-oxononanoate + CoA + CO2 (R03210, EC 2.3.1.47). Catalysed by 8-amino-7-oxononanoate synthase: NMP03_07900, NMP03_14065.
3) 8-Amino-7-oxononanoate => 7,8-Diaminononanoate. S-Adenosyl-L-methionine + 8-Amino-7-oxononanoate <=> S-Adenosyl-4-methylthio-2-oxobutanoate + 7,8-Diaminononanoate (R03231, EC 2.6.1.62). Catalysed by adenosylmethionine---8-amino-7-oxononanoate aminotransferase: NMP03_14055.
4) 7,8-Diaminononanoate => Dethiobiotin. ATP + 7,8-Diaminononanoate + CO2 <=> ADP + Orthophosphate + Dethiobiotin (R03182, EC 6.3.3.3). Catalysed by dethiobiotin synthetase: bioD (NMP03_14060).
5) Dethiobiotin => Biotin. Dethiobiotin + Sulfur donor + 2 S-Adenosyl-L-methionine + 2 e- + 2 H+ <=> Biotin + 2 L-Methionine + 2 5'-Deoxyadenosine (R01078, EC 2.8.1.6). Catalysed by biotin synthase: bioB (NMP03_08485).

Pimeloyl-ACP biosynthesis, BioC-BioH pathway, malonyl-ACP => pimeloyl-ACP (module M00572, partly present):
1) Malonyl-[acyl-carrier protein] => Malonyl-[acp] methyl ester. Reaction R09543. No gene is listed for this step.
2) Malonyl-[acp] methyl ester => 3-Ketoglutaryl-[acp] methyl ester. Malonyl-[acp] methyl ester + Malonyl-[acyl-carrier protein] <=> 3-Ketoglutaryl-[acp] methyl ester + CO2 + Acyl-carrier protein (R10115, EC 2.3.1.179). Catalysed by 3-oxoacyl-[acyl-carrier-protein] synthase II: fabF (NMP03_04010).
3) 3-Ketoglutaryl-[acp] methyl ester => 3-Hydroxyglutaryl-[acp] methyl ester. 3-Ketoglutaryl-[acp] methyl ester + NADPH + H+ <=> 3-Hydroxyglutaryl-[acp] methyl ester + NADP+ (R10116, EC 1.1.1.100). Catalysed by 3-oxoacyl-[acyl-carrier protein] reductase: fabG (NMP03_03995), NMP03_16055.
4) 3-Hydroxyglutaryl-[acp] methyl ester => Enoylglutaryl-[acp] methyl ester. 3-Hydroxyglutaryl-[acp] methyl ester <=> Enoylglutaryl-[acp] methyl ester + H2O (R10117, EC 4.2.1.59). Catalysed by 3-hydroxyacyl-[acyl-carrier-protein] dehydratase: fabZ (NMP03_04175).
5) Enoylglutaryl-[acp] methyl ester => Glutaryl-[acp] methyl ester. Enoylglutaryl-[acp] methyl ester + NADPH + H+ <=> Glutaryl-[acp] methyl ester + NADP+ (R10118, EC 1.3.1.10). Catalysed by enoyl-[acyl-carrier protein] reductase I: fabI (NMP03_11570).
6) Glutaryl-[acp] methyl ester => 3-Ketopimeloyl-[acp] methyl ester. Glutaryl-[acp] methyl ester + Malonyl-[acyl-carrier protein] <=> 3-Ketopimeloyl-[acp] methyl ester + CO2 + Acyl-carrier protein (R10119, EC 2.3.1.179). Catalysed by 3-oxoacyl-[acyl-carrier-protein] synthase II: fabF.
7) 3-Ketopimeloyl-[acp] methyl ester => 3-Hydroxypimeloyl-[acp] methyl ester. 3-Ketopimeloyl-[acp] methyl ester + NADPH + H+ <=> 3-Hydroxypimeloyl-[acp] methyl ester + NADP+ (R10120, EC 1.1.1.100). Catalysed by 3-oxoacyl-[acyl-carrier protein] reductase: fabG, NMP03_16055.
8) 3-Hydroxypimeloyl-[acp] methyl ester => Enoylpimeloyl-[acp] methyl ester. 3-Hydroxypimeloyl-[acp] methyl ester <=> Enoylpimeloyl-[acp] methyl ester + H2O (R10121, EC 4.2.1.59). Catalysed by 3-hydroxyacyl-[acyl-carrier-protein] dehydratase: fabZ.
9) Enoylpimeloyl-[acp] methyl ester => Pimeloyl-[acyl-carrier protein] methyl ester. Enoylpimeloyl-[acp] methyl ester + NADPH + H+ <=> Pimeloyl-[acyl-carrier protein] methyl ester + NADP+ (R10122, EC 1.3.1.10). Catalysed by enoyl-[acyl-carrier protein] reductase I: fabI.
10) Pimeloyl-[acyl-carrier protein] methyl ester => Pimeloyl-[acyl-carrier protein]. Reaction R09725. No gene is listed for this step.

Further reactions:
- 8-Amino-7-(carboxyamino)nonanoate => Dethiobiotin. 8-Amino-7-(carboxyamino)nonanoate + ATP <=> Dethiobiotin + ADP + Orthophosphate (R12934, EC 6.3.3.3). Catalysed by dethiobiotin synthetase: bioD.
- Biotin => Biotinyl-5'-AMP. ATP + Biotin <=> Diphosphate + Biotinyl-5'-AMP (R01074, EC 6.3.4.15). Catalysed by BirA family transcriptional regulator, biotin operon repressor / biotin---[acetyl-CoA-carboxylase] ligase: NMP03_03500.
- Biotinyl-5'-AMP => Holo-[carboxylase]. Biotinyl-5'-AMP + Apo-[carboxylase] <=> AMP + Holo-[carboxylase] (R05145, EC 6.3.4.15). Catalysed by BirA family transcriptional regulator, biotin operon repressor / biotin---[acetyl-CoA-carboxylase] ligase: NMP03_03500.

Modules complete in this genome:
- Biotin biosynthesis, pimeloyl-ACP/CoA => biotin (M00123)
